One subsystem of EMBL GEMs Vibrio mexicanus CAIM 1540, a genome-scale metabolic model of Vibrio mexicanus CAIM 1540: 9 reactions and 10 genes.
The model file names no subsystems; reactions are grouped by the subsystem or pathway that their identifiers have in BiGG, VMH, KEGG or MetaCyc, so a group may be only a fragment of its pathway.

- L-Alanine <-> D-Alanine in the cytosol. Alanine racemase (EC 5.1.1.1), encoded by WP_047045836.1.
- D-Alanine + FAD + H2O -> FADH2 + Ammonium + Pyruvate in the cytosol. D-Amino acid dehydrogenase (EC 1.4.99.1), encoded by WP_047048937.1.
- 2-Oxoglutarate + L-Alanine <-> L-Glutamate + Pyruvate in the cytosol. L-alanine transaminase (EC 2.6.1.2), encoded by WP_047046728.1.
- 2-Oxoglutarate + L-Aspartate <-> L-Glutamate + Oxaloacetate in the cytosol. Aspartate transaminase (EC 2.6.1.1), encoded by WP_047043675.1 or WP_047044877.1.
- 4-Phospho-L-aspartate + H+ + NADPH -> L-Aspartate 4-semialdehyde + NADP+ + Phosphate in the cytosol. Aspartate semialdehyde dehydrogenase  irreversible (EC 1.2.1.11), encoded by WP_047046851.1.
- L-Asparagine + H2O -> L-Aspartate + Ammonium in the periplasm. L-asparaginase (EC 3.5.1.38), encoded by WP_047046772.1.
- L-Asparagine + H2O -> L-Aspartate + Ammonium in the cytosol. L-asparaginase (EC 3.5.1.38), encoded by WP_047046772.1 or WP_047047593.1.
- L-Aspartate + ATP + L-Glutamine + H2O -> AMP + L-Asparagine + L-Glutamate + H+ + Diphosphate in the cytosol. Asparagine synthase (glutamine-hydrolysing) (EC 6.3.5.4), encoded by WP_047045064.1.
- L-Aspartate -> Fumarate + Ammonium in the cytosol. L-aspartase (EC 4.3.1.1), encoded by WP_047044762.1.

Subsystem: Alanine and Aspartate Metabolism